Steroid biosynthesis
Organism: Mus musculus. WikiPathways WP496.
This pathway was inferred from Homo sapiens pathway WP496.gpml (WP496_r137500) with a 94.0% conversion rate.
Classified as: steroid hormone biosynthetic pathway

Steroidogenesis is the biological process by which steroids are generated from cholesterol and transformed into other steroids.

Proteins on this pathway have targeted assays available via the CPTAC Assay Portal.

Interactions (the order is not curated; it follows the arrows of the diagram):
1. Cholesterol leads to Pregnenolone
2. Pregnenolone leads to Progesterone (catalysed by Hsd3b5)
3. Pregnenolone leads to 17-alpha-OH-pregnenolone (catalysed by Cyp17a1)
4. Progesterone leads to [Mineralocortocoid synthesis]
5. Progesterone leads to 17-alpha-OH-progesterone (catalysed by Cyp17a1)
6. 17-alpha-OH-progesterone leads to [Glucocortocoid synthesis]
7. 17-alpha-OH-progesterone leads to Androstenedione (catalysed by Hydroxyprogesterone aldolase)
8. Androstenedione leads to Estrone (catalysed by Cpn1)
9. Estrone <-> Estradiol (catalysed by ** (Hsd17b4, Hsd17b2, Hsd17b1, Hsd17b3, Hsd17b7))
10. 17-alpha-OH-pregnenolone leads to 17-alpha-OH-progesterone (catalysed by Hsd3b5)
11. 17-alpha-OH-pregnenolone leads to Dehydroepiandrosterone (catalysed by Hydroxyprogesterone aldolase)
12. Dehydroepiandrosterone leads to Androstenedione (catalysed by * (Hsd3b5))
13. Dehydroepiandrosterone leads to Androstenediol
14. Androstenediol leads to Testosterone (catalysed by * (Hsd3b5))
15. Testosterone <-> Androstenedione (catalysed by Hsd3b5)
16. Testosterone leads to Estradiol (catalysed by Cpn1)
17. Testosterone leads to Dihydrotestosterone (catalysed by F13b)

Genes and proteins (9): Hsd17b4, Hsd3b5, Cpn1, Hsd17b2, F13b, Cyp17a1, Hsd17b1, Hsd17b3, Hsd17b7

Metabolites: Dehydroepiandrosterone (CAS 53-43-0), Estradiol (CAS 57-91-0), Progesterone (CAS 57-83-0), Androstenediol (HMDB0005849), Dihydrotestosterone (HMDB0002961), Testosterone (CAS 58-22-0), 17-alpha-OH-pregnenolone (HMDB0000363), Estrone (CAS 53-16-7), Pregnenolone (CAS 145-13-1), 17-alpha-OH-progesterone (HMDB0000374), Cholesterol (CAS 57-88-5), Androstenedione (CAS 63-05-8)

Linked pathways: Mineralocortocoid synthesis; Glucocortocoid synthesis
Diagram labels: * 3-beta-OH-delta-steroid DH & steroid isomerase =; ** Estradiol-17-beta DH = DHB
References:
- Häggström M et al. (2014) Diagram of the pathways of human steroidogenesis. doi:10.15347/wjm/2014.005 WikiJournal of Medicine. DOI 10.15347/wjm/2014.005